Pyruvate fermentation in Cohnella endophytica

Class: Fermentation. Proteins placed by automatic annotation (unreviewed entries).

Sub-pathway: formate from pyruvate
Step 1 of 1: formate C-acetyltransferase (EC 2.3.1.54). Genes: pflB (D7Z26_14620, A0A494XQR8)
  formate + acetyl-CoA = pyruvate + CoA [RHEA:11844]
